Pathway: Arginine biosynthesis - Actinomyces slackii
KEGG pathway asla00220
Organism: Actinomyces slackii (Prokaryotes > Bacteria > Actinomycetota > Actinomyces)
Projected from a reference pathway through KEGG orthologs, so not all of it need apply to this organism.
Class: Metabolism > Amino acid metabolism

[Ornithine biosynthesis, glutamate => ornithine (module M00028, complete in this genome)]
Step 1: L-Glutamate => N-Acetyl-L-glutamate. Acetyl-CoA + L-Glutamate <=> CoA + N-Acetyl-L-glutamate (R00259, EC 2.3.1.1). Catalysed by amino-acid N-acetyltransferase: argA (NCTC11923_02666); glutamate N-acetyltransferase / amino-acid N-acetyltransferase: argJ (NCTC11923_02143).
Step 2: N-Acetyl-L-glutamate => N-Acetyl-L-glutamate 5-phosphate. ATP + N-Acetyl-L-glutamate <=> ADP + N-Acetyl-L-glutamate 5-phosphate (R02649, EC 2.7.2.8). Catalysed by acetylglutamate kinase: argB (NCTC11923_02142).
Step 3: N-Acetyl-L-glutamate 5-phosphate => N-Acetyl-L-glutamate 5-semialdehyde. N-Acetyl-L-glutamate 5-semialdehyde + Orthophosphate + NADP+ <=> N-Acetyl-L-glutamate 5-phosphate + NADPH + H+ (R03443, EC 1.2.1.38). Catalysed by N-acetyl-gamma-glutamyl-phosphate reductase: argC (NCTC11923_02144).
Step 4: N-Acetyl-L-glutamate 5-semialdehyde => N-Acetylornithine. N-Acetylornithine + 2-Oxoglutarate <=> N-Acetyl-L-glutamate 5-semialdehyde + L-Glutamate (R02283, EC 2.6.1.11). Catalysed by acetylornithine/N-succinyldiaminopimelate aminotransferase: argD (NCTC11923_02141).
Step 5: N-Acetylornithine <=> L-Ornithine. N-Acetylornithine + L-Glutamate <=> L-Ornithine + N-Acetyl-L-glutamate (R02282, EC 2.3.1.35). Catalysed by glutamate N-acetyltransferase / amino-acid N-acetyltransferase: argJ.

[Arginine biosynthesis, ornithine => arginine (module M00844, complete in this genome)]
Step 1: Carbamoyl phosphate + L-Ornithine => L-Citrulline. Carbamoyl phosphate + L-Ornithine <=> Orthophosphate + L-Citrulline (R01398, EC 2.1.3.3). Catalysed by ornithine carbamoyltransferase: argF (NCTC11923_01949).
Step 2: L-Citrulline + L-Aspartate => N-(L-Arginino)succinate. ATP + L-Citrulline + L-Aspartate <=> AMP + Diphosphate + N-(L-Arginino)succinate (R01954, EC 6.3.4.5). Catalysed by argininosuccinate synthase: argG (NCTC11923_02139).
Step 3: N-(L-Arginino)succinate => L-Arginine + Fumarate. N-(L-Arginino)succinate <=> Fumarate + L-Arginine (R01086, EC 4.3.2.1). Catalysed by argininosuccinate lyase: argH (NCTC11923_02137).

[Ornithine-ammonia cycle (module M00978, partly present)]
Step 1: Ammonia => L-Glutamine. ATP + L-Glutamate + Ammonia <=> ADP + Orthophosphate + L-Glutamine (R00253, EC 6.3.1.2). Catalysed by glutamine synthetase: glnA1 (NCTC11923_02045), glnA (NCTC11923_02053).
Step 2: L-Glutamine => Carbamoyl phosphate. 2 ATP + L-Glutamine + HCO3- + H2O <=> 2 ADP + Orthophosphate + L-Glutamate + Carbamoyl phosphate (R00575, EC 6.3.5.5). Catalysed by carbamoyl-phosphate synthase large subunit: carB (NCTC11923_01964); carbamoyl-phosphate synthase small subunit: carA (NCTC11923_01965).
Step 3: Carbamoyl phosphate => L-Citrulline. Reaction R01398 (argF), as in step 1 of module M00844.
Step 4: L-Citrulline => N-(L-Arginino)succinate. Reaction R01954 (argG), as in step 2 of module M00844.
Step 5: N-(L-Arginino)succinate => L-Arginine. Reaction R01086 (argH), as in step 3 of module M00844.
Step 6: L-Arginine => CO2 + Ammonia. Reaction R13308. No gene is listed for this step.

[Further reactions]
* Ammonia <=> Carbamoyl phosphate. ATP + Ammonia + HCO3- <=> ADP + Carbamoyl phosphate + H2O (R00150, EC 2.7.2.2). Catalysed by carbamate kinase: arcC1 (NCTC11923_01950).
* L-Glutamate <=> Ammonia. L-Glutamate + NADP+ + H2O <=> 2-Oxoglutarate + Ammonia + NADPH + H+ (R00248, EC 1.4.1.4). Catalysed by glutamate dehydrogenase (NADP+): gdhA (NCTC11923_00293).
* L-Arginine <=> L-Citrulline. L-Arginine + H2O <=> L-Citrulline + Ammonia (R00552, EC 3.5.3.6). Catalysed by arginine deiminase: arcA (NCTC11923_01948).
* L-Glutamine => Ammonia. L-Glutamine + H2O <=> L-Glutamate + Ammonia (R00256, EC 3.5.1.2, 6.3.5.5). Catalysed by carbamoyl-phosphate synthase large subunit: carB; carbamoyl-phosphate synthase small subunit: carA; phosphoribosylformylglycinamidine synthase subunit PurQ / glutaminase: purQ (NCTC11923_00302).
* 2-Oxoglutarate => L-Glutamate. L-Aspartate + 2-Oxoglutarate <=> Oxaloacetate + L-Glutamate (R00355, EC 2.6.1.1). Catalysed by aspartate aminotransferase: NCTC11923_00003.

[Modules complete in this genome]
* Ornithine biosynthesis, glutamate => ornithine (M00028)
* Arginine biosynthesis, ornithine => arginine (M00844)
